Pathway: Purine metabolism - Spiroplasma poulsonii
KEGG pathway spou00230
Organism: Spiroplasma poulsonii (Prokaryotes > Bacteria > Mycoplasmatota > Spiroplasma)
Genes are placed on KEGG's reference pathway by orthology. The organism may not use every step.
Only part of this genome's gene assignments is listed here.
Class: Metabolism > Nucleotide metabolism

## Adenine ribonucleotide biosynthesis, IMP => ADP,ATP (module M00049, partly present)
(1) IMP => N6-(1,2-Dicarboxyethyl)-AMP. GTP + IMP + L-Aspartate <=> GDP + Orthophosphate + N6-(1,2-Dicarboxyethyl)-AMP (R01135, EC 6.3.4.4). Catalysed by adenylosuccinate synthase: MNU24_06205.
(2) N6-(1,2-Dicarboxyethyl)-AMP => AMP. N6-(1,2-Dicarboxyethyl)-AMP <=> Fumarate + AMP (R01083, EC 4.3.2.2). Catalysed by adenylosuccinate lyase: purB (MNU24_06210).
(3) AMP <=> ADP. ATP + AMP <=> 2 ADP (R00127, EC 2.7.4.3). Catalysed by adenylate kinase: MNU24_06550.
(4) ADP <=> ATP. Reaction R00331.

## Guanine ribonucleotide biosynthesis, IMP => GDP,GTP (module M00050, partly present)
(1) IMP => Xanthosine 5'-phosphate. IMP + NAD+ + H2O <=> Xanthosine 5'-phosphate + NADH + H+ (R01130, EC 1.1.1.205). Catalysed by IMP dehydrogenase: guaB (MNU24_05085).
(2) Xanthosine 5'-phosphate => GMP. Reaction R01230 or R01231.
(3) GMP <=> GDP. ATP + GMP <=> ADP + GDP (R00332, EC 2.7.4.8). Catalysed by guanylate kinase: gmk (MNU24_03475).
(4) GDP <=> GTP. Reaction R00330.

## Further reactions
- 1-(5'-Phosphoribosyl)-5-amino-4-(N-succinocarboxamide)-imidazole <=> 1-(5'-Phosphoribosyl)-5-amino-4-imidazolecarboxamide. 1-(5'-Phosphoribosyl)-5-amino-4-(N-succinocarboxamide)-imidazole <=> Fumarate + 1-(5'-Phosphoribosyl)-5-amino-4-imidazolecarboxamide (R04559, EC 4.3.2.2). Catalysed by adenylosuccinate lyase: purB.
- Inosine <=> Hypoxanthine. Inosine + Orthophosphate <=> Hypoxanthine + alpha-D-Ribose 1-phosphate (R01863, EC 2.4.2.1). Catalysed by purine-nucleoside phosphorylase: MNU24_03890; purine-nucleoside phosphorylase: deoD (MNU24_01590).
- Guanosine <=> Guanine. Guanosine + Orthophosphate <=> Guanine + alpha-D-Ribose 1-phosphate (R02147, EC 2.4.2.1). Catalysed by purine-nucleoside phosphorylase: MNU24_03890; purine-nucleoside phosphorylase: deoD.
- D-Ribose 5-phosphate => 5-Phospho-alpha-D-ribose 1-diphosphate. ATP + D-Ribose 5-phosphate <=> AMP + 5-Phospho-alpha-D-ribose 1-diphosphate (R01049, EC 2.7.6.1). Catalysed by ribose-phosphate pyrophosphokinase: MNU24_05875.
- 1-(5'-Phosphoribosyl)-5-amino-4-imidazolecarboxamide <=> 5-Amino-4-imidazolecarboxyamide. 1-(5'-Phosphoribosyl)-5-amino-4-imidazolecarboxamide + Diphosphate <=> 5-Amino-4-imidazolecarboxyamide + 5-Phospho-alpha-D-ribose 1-diphosphate (R04378, EC 2.4.2.7). Catalysed by adenine phosphoribosyltransferase: MNU24_07885.
- Hypoxanthine => IMP. IMP + Diphosphate <=> Hypoxanthine + 5-Phospho-alpha-D-ribose 1-diphosphate (R01132, EC 2.4.2.8). Catalysed by hypoxanthine phosphoribosyltransferase: hpt (MNU24_07250).
- Adenine <=> Deoxyadenosine. Deoxyadenosine + Orthophosphate <=> Adenine + 2-Deoxy-D-ribose 1-phosphate (R02557, EC 2.4.2.1). Catalysed by purine-nucleoside phosphorylase: MNU24_03890; purine-nucleoside phosphorylase: deoD.
- Deoxyadenosine => dAMP. ATP + Deoxyadenosine <=> ADP + dAMP (R02089, EC 2.7.1.76). Catalysed by deoxyadenosine/deoxycytidine kinase: MNU24_01585, MNU24_02595.
- dAMP <=> dADP. ATP + dAMP <=> ADP + dADP (R01547, EC 2.7.4.3). Catalysed by adenylate kinase: MNU24_06550.
- Deoxyinosine <=> Hypoxanthine. Deoxyinosine + Orthophosphate <=> Hypoxanthine + 2-Deoxy-D-ribose 1-phosphate (R02748, EC 2.4.2.1). Catalysed by purine-nucleoside phosphorylase: MNU24_03890; purine-nucleoside phosphorylase: deoD.
- AMP <=> Adenine. AMP + Diphosphate <=> Adenine + 5-Phospho-alpha-D-ribose 1-diphosphate (R00190, EC 2.4.2.7). Catalysed by adenine phosphoribosyltransferase: MNU24_07885.
- Adenosine <=> Adenine. Adenosine + Orthophosphate <=> Adenine + alpha-D-Ribose 1-phosphate (R01561, EC 2.4.2.1). Catalysed by purine-nucleoside phosphorylase: MNU24_03890; purine-nucleoside phosphorylase: deoD.
- Xanthine => Xanthosine 5'-phosphate. Xanthosine 5'-phosphate + Diphosphate <=> Xanthine + 5-Phospho-alpha-D-ribose 1-diphosphate (R02142, EC 2.4.2.8). Catalysed by hypoxanthine phosphoribosyltransferase: hpt.
- Xanthosine <=> Xanthine. Xanthosine + Orthophosphate <=> Xanthine + alpha-D-Ribose 1-phosphate (R02297, EC 2.4.2.1). Catalysed by purine-nucleoside phosphorylase: MNU24_03890; purine-nucleoside phosphorylase: deoD.
- Carbamoyl phosphate => HCO3- + Ammonia. ATP + Ammonia + HCO3- <=> ADP + Carbamoyl phosphate + H2O (R00150, EC 2.7.2.2). Catalysed by carbamate kinase: arcC (MNU24_06275).
- ADP => dADP. dADP + Thioredoxin disulfide + H2O <=> Thioredoxin + ADP (R02017, EC 1.17.4.1). Catalysed by ribonucleoside-diphosphate reductase alpha chain: MNU24_07375.
- GMP => IMP. IMP + Ammonia + NADP+ <=> GMP + NADPH + H+ (R01134, EC 1.7.1.7). Catalysed by GMP reductase: MNU24_00735.
- Guanine => GMP. GMP + Diphosphate <=> Guanine + 5-Phospho-alpha-D-ribose 1-diphosphate (R01229, EC 2.4.2.8). Catalysed by hypoxanthine phosphoribosyltransferase: hpt.
- GDP => dGDP. dGDP + Thioredoxin disulfide + H2O <=> GDP + Thioredoxin (R02019, EC 1.17.4.1). Catalysed by ribonucleoside-diphosphate reductase alpha chain: MNU24_07375.
- dGMP <=> dGDP. ATP + dGMP <=> ADP + dGDP (R02090, EC 2.7.4.8). Catalysed by guanylate kinase: gmk.
- N6-Succino-2-amino-2'-deoxyadenylate => dZMP. N6-Succino-2-amino-2'-deoxyadenylate <=> dZMP + Fumarate (R12851, EC 4.3.2.2). Catalysed by adenylosuccinate lyase: purB.
- dZMP => dZDP. dZMP + ATP <=> dZDP + ADP (R12852, EC 2.7.4.8). Catalysed by guanylate kinase: gmk.
- Deoxyguanosine <=> Guanine. Deoxyguanosine + Orthophosphate <=> Guanine + 2-Deoxy-D-ribose 1-phosphate (R01969, EC 2.4.2.1). Catalysed by purine-nucleoside phosphorylase: MNU24_03890; purine-nucleoside phosphorylase: deoD.
- GTP => Guanosine 3'-diphosphate 5'-triphosphate. ATP + GTP <=> AMP + Guanosine 3'-diphosphate 5'-triphosphate (R00429, EC 2.7.6.5). Catalysed by GTP diphosphokinase / guanosine-3',5'-bis(diphosphate) 3'-diphosphatase: MNU24_07890.
- Guanosine 3',5'-bis(diphosphate) <=> GDP. Guanosine 3',5'-bis(diphosphate) + H2O <=> GDP + Diphosphate (R00336, EC 3.1.7.2). Catalysed by GTP diphosphokinase / guanosine-3',5'-bis(diphosphate) 3'-diphosphatase: MNU24_07890.
- alpha-D-Ribose 1-phosphate <=> D-Ribose 5-phosphate (R01057, EC 5.4.2.2). Catalysed by phosphoglucomutase: MNU24_06720.
- 2',3'-Cyclic AMP => 3'-AMP. 2',3'-Cyclic AMP + H2O <=> 3'-AMP (R03537, EC 3.1.4.16). Catalysed by 2',3'-cyclic-nucleotide 2'-phosphodiesterase: MNU24_05775.
- 2',3'-Cyclic GMP => Guanosine 3'-phosphate. 2',3'-Cyclic GMP + H2O <=> Guanosine 3'-phosphate (R05135, EC 3.1.4.16). Catalysed by 2',3'-cyclic-nucleotide 2'-phosphodiesterase: MNU24_05775.

## Modules complete in this genome
- PRPP biosynthesis, ribose-5P => PRPP (M00005)
